L-lysine biosynthesis via DAP pathway in Arthrobacter crusticola

Class: Amino-acid biosynthesis. Proteins placed by automatic annotation (unreviewed entries).

Sub-pathway: (S)-tetrahydrodipicolinate from L-aspartate
Step 1 of 4: aspartate kinase (EC 2.7.2.4). Genes: E2F48_13370 (A0A4R5TV55), E2F48_06860 (A0A4R5U0L4)
  L-aspartate + ATP = 4-phospho-L-aspartate + ADP [RHEA:23776]
Step 3 of 4: 4-hydroxy-tetrahydrodipicolinate synthase (EC 4.3.3.7). Genes: dapA (E2F48_07430, A0A4R5U0A0)
  L-aspartate 4-semialdehyde + pyruvate = (2S,4S)-4-hydroxy-2,3,4,5-tetrahydrodipicolinate + H2O + H(+) [RHEA:34171]
Step 4 of 4: 4-hydroxy-tetrahydrodipicolinate reductase (EC 1.17.1.8). Genes: dapB (E2F48_07415, A0A4V6PLR0)
  (S)-2,3,4,5-tetrahydrodipicolinate + NAD(+) + H2O = (2S,4S)-4-hydroxy-2,3,4,5-tetrahydrodipicolinate + NADH + H(+) [RHEA:35323]
  (S)-2,3,4,5-tetrahydrodipicolinate + NADP(+) + H2O = (2S,4S)-4-hydroxy-2,3,4,5-tetrahydrodipicolinate + NADPH + H(+) [RHEA:35331]

Sub-pathway: LL-2,6-diaminopimelate from (S)-tetrahydrodipicolinate (succinylase route)
Step 1 of 3: 2,3,4,5-tetrahydropyridine-2,6-dicarboxylate N-succinyltransferase (EC 2.3.1.117). Genes: dapD (E2F48_16855, A0A4V3ALN1)
  (S)-2,3,4,5-tetrahydrodipicolinate + succinyl-CoA + H2O = (S)-2-succinylamino-6-oxoheptanedioate + CoA [RHEA:17325]

Sub-pathway: DL-2,6-diaminopimelate from LL-2,6-diaminopimelate
Step 1 of 1: diaminopimelate epimerase (EC 5.1.1.7). Genes: dapF (E2F48_07490, A0A4R5U096)
  (2S,6S)-2,6-diaminopimelate = meso-2,6-diaminopimelate [RHEA:15393]

Sub-pathway: L-lysine from DL-2,6-diaminopimelate
Step 1 of 1: diaminopimelate decarboxylase (EC 4.1.1.20). Genes: lysA (E2F48_11870, A0A4R5TU32), lysA (E2F48_00135, A0A4R5U1U3)
  meso-2,6-diaminopimelate + H(+) = L-lysine + CO2 [RHEA:15101]
